Phospholipid metabolism in Aquabacterium soli

Class: Lipid metabolism. Proteins placed by automatic annotation (unreviewed entries).

Member: acyl phosphate:glycerol-3-phosphate acyltransferase (EC 2.3.1.275). Genes: plsY (EIP75_05180, A0A3R8TED4)
  an acyl phosphate + sn-glycerol 3-phosphate = a 1-acyl-sn-glycero-3-phosphate + phosphate [RHEA:34075]
Member: phosphate acyltransferase (EC 2.3.1.274). Genes: plsX (EIP75_12300, A0A3R8S7C5)
  a fatty acyl-[ACP] + phosphate = an acyl phosphate + holo-[ACP] [RHEA:42292]
